MapMan bin: RNA processing > RNA homeostasis > Exon Junction complex (EJC) > peripheral components > component RNPS1
Species: Zea mays
Database: MapMan bin assignment (MapMan store resource 537)
Identifier: 16.4.5.2.1
Parent bin: RNA processing > RNA homeostasis > Exon Junction complex (EJC) > peripheral components

Genes assigned to this bin (2):
- LOC103636269 (uncharacterized LOC103636269)
- LOC103650711 (uncharacterized LOC103650711)
